Pathway: Biosynthesis of various antibiotics - Aureliella helgolandensis
KEGG pathway ahel00998
Organism: Aureliella helgolandensis (Prokaryotes > Bacteria > Planctomycetota > Aureliella)
Projected from a reference pathway through KEGG orthologs, so not all of it need apply to this organism.
Class: Metabolism > Biosynthesis of other secondary metabolites

[Reactions]
Anthraniloyl-CoA => 2-Methylquinolin-4-ol. Anthraniloyl-CoA + 2 Malonyl-CoA <=> 2-Methylquinolin-4-ol + 3 CO2 + 3 CoA (R12049, EC 2.3.1.-). Catalysed by acyl carrier protein: acpP_2 (Q31a_24690), acpP_3 (Q31a_32820), Q31a_45090, acpP_5 (Q31a_59150), acpP_4 (Q31a_36850).
O-Phospho-L-serine => N-[(2S)-2-Amino-2-carboxyethyl]-L-glutamate. O-Phospho-L-serine + L-Glutamate <=> N-[(2S)-2-Amino-2-carboxyethyl]-L-glutamate + Orthophosphate (R11705, EC 2.5.1.140). Catalysed by N-(2-amino-2-carboxyethyl)-L-glutamate synthase: sbnA (Q31a_19200).
